Two-component system - Carboxydocella thermautotrophica
KEGG pathway cthm02020
Organism: Carboxydocella thermautotrophica (Prokaryotes > Bacteria > Clostridia > Carboxydocella)
Derived from the reference map by orthology, which does not show that the pathway is active here.
Only part of this genome's gene assignments is listed here.
Class: Environmental Information Processing > Signal transduction

Interactions and regulation (reference wiring, genes placed by orthology):
* Key: -> activation, -| inhibition, => induced expression, =| repressed expression, --- binding, -+- dissociation, ..> indirect effect, -/- lost interaction, ... state change.
* Orthophosphate is linked to CFE_1816 [phoR] (relation type not given)
* CFE_1816 [phoR] -> CFE_1817 [phoB1] (phosphorylation)
* CFE_1983 [nreC] => CFE_1983 [nreC]
* CFE_0036 [cheA] -> CFE_1571 [cheB] (phosphorylation)
* CFE_1804 [kinA] -> CFE_0315 [spo0F] (phosphorylation)
* Succinate/Fumarate is linked to CFE_1741 [dctS] (relation type not given)
* L-Glutamine is linked to CFE_0486 [glnK] (relation type not given)
* CFE_0486 [glnK] -> CFE_0487 [glnL] (phosphorylation)
* CFE_2551 [flgM] -| CFE_1566 [fliA]

Genes:
* CFE_1460: malate dehydrogenase (oxaloacetate-decarboxylating) [K00027; EC 1.1.1.38]
* CFE_2124: cytochrome bd ubiquinol oxidase subunit I [K00425; EC 7.1.1.7]
* CFE_2123: cytochrome bd ubiquinol oxidase subunit II [K00426; EC 7.1.1.7]
* CFE_0922: chemotaxis protein methyltransferase CheR [K00575; EC 2.1.1.80]
* CFE_1682: chemotaxis protein methyltransferase CheR [K00575; EC 2.1.1.80]
* CFE_1418: acetyl-CoA C-acetyltransferase [K00626; EC 2.3.1.9]
* CFE_1732: citrate lyase subunit beta / citryl-CoA lyase [K01644; EC 4.1.3.34]
* CFE_0342: UDP-N-acetylglucosamine 2-epimerase (non-hydrolysing) [K01791; EC 5.1.3.14]
* CFE_2273: glutamine synthetase [K01915; EC 6.3.1.2]
* CFE_1998: phosphate transport system substrate-binding protein [K02040]
* CFE_2563: pilus assembly protein CpaB [K02279]
* CFE_0001: chromosomal replication initiator protein [K02313]
* CFE_2551: negative regulator of flagellin synthesis FlgM [K02398]
* CFE_1566: RNA polymerase sigma factor FliA [K02405]
* CFE_2544: flagellin [K02406]
* CFE_0403: UDP-N-acetyl-D-mannosaminuronic acid dehydrogenase [K02472; EC 1.1.1.336]
* CFE_0315: two-component system, response regulator, stage 0 sporulation protein F [K02490]
* CFE_1804: two-component system, sporulation sensor kinase A [K02491; EC 2.7.13.3]
* CFE_1586: chemotaxis protein MotA [K02556]
* CFE_2567: pilus assembly protein Flp/PilA [K02651]
* CFE_0544: RNA polymerase sigma-54 factor [K03092]
* CFE_0036: two-component system, chemotaxis family, sensor kinase CheA [K03407; EC 2.7.13.3]
* CFE_1571: two-component system, chemotaxis family, protein-glutamate methylesterase/glutaminase [K03412; EC 3.1.1.61, 3.5.1.44]
* CFE_2545: carbon storage regulator [K03563]
* CFE_1162: Ni/Fe-hydrogenase 1 B-type cytochrome subunit [K03620]
* CFE_0273: serine protease Do [K04771; EC 3.4.21.107]
* CFE_1163: hydrogenase large subunit [K06281; EC 1.12.99.6]
* CFE_1816: two-component system, OmpR family, phosphate regulon sensor histidine kinase PhoR [K07636; EC 2.7.13.3]
* CFE_1817: two-component system, OmpR family, alkaline phosphatase synthesis response regulator PhoP [K07658]
* CFE_1983: two-component system, NarL family, response regulator NreC [K07696]
* CFE_0857: two-component system, response regulator, stage 0 sporulation protein A [K07699]
* CFE_1013: two-component system, NtrC family, response regulator HydG [K07713]
* CFE_0486: two-component system, sensor histidine kinase GlnK [K07717; EC 2.7.13.3]
* CFE_0487: two-component system, response regulator GlnL [K07719]
* CFE_0702: two-component system, OmpR family, response regulator ResD [K07775]
* CFE_2571: two-component system, NarL family, sensor histidine kinase DegS [K07777; EC 2.7.13.3]
* CFE_0181: Accessory gene regulator protein AgrB [K07813]
* CFE_0818: MFS transporter, OFA family, oxalate/formate antiporter [K08177]
* CFE_0652: transcriptional regulator, Crp/Fnr family [K10914]
* CFE_1738: TRAP-type transport system small permease protein [K11689]
* CFE_1737: TRAP-type transport system large permease protein [K11690]
* CFE_1741: two-component system, CitB family, sensor histidine kinase DctS [K11691; EC 2.7.13.3]
* CFE_0143: two-component system, OmpR family, sensor histidine kinase VanS [K18345; EC 2.7.13.3]
